Reactive oxygen species (ROS) homeostasis

Organism: Physcomitrella patens
Source: Plant Reactome R-PPA-9607141

Inferred computationally, by protein orthology, from the curated rice pathway; names of forms and residue numbers follow that pathway's proteins.

Part of: Detoxification; Root angle formation: elongation and curvature response
Child pathways:
- Generation of superoxide radicals
- Removal of superoxide radicals

Members (sub-pathways included) (8): LOC112273380, LOC112273527, LOC112276758, LOC112284296, LOC112286255, LOC112287048, LOC112293646, LOC112295719
Oryza sativa Japonica Group genes: RBOHE, RBOHF